Organism: Lachnellula willkommii. Proteins placed by automatic annotation (unreviewed entries).

Sub-pathway: nicotinate D-ribonucleotide from nicotinate
Step 1 of 1: nicotinate phosphoribosyltransferase (EC 6.3.4.21). Genes: LAWI1_G003960 (A0A559MFL2)
  5-phospho-alpha-D-ribose 1-diphosphate + nicotinate + ATP + H2O = nicotinate beta-D-ribonucleotide + ADP + phosphate + diphosphate [RHEA:36163]

Sub-pathway: quinolinate from L-kynurenine
Step 1 of 3: kynurenine 3-monooxygenase (EC 1.14.13.9). Genes: nic-3 (LAWI1_G005762, A0A559M3N5)
  L-kynurenine + NADPH + O2 + H(+) = 3-hydroxy-L-kynurenine + NADP(+) + H2O [RHEA:20545]
Step 2 of 3: kynureninase (EC 3.7.1.3). Genes: kyn-2 (LAWI1_G005947, A0A559M7W6), bna5 (LAWI1_G001891, A0A559MGT9)
  3-hydroxy-L-kynurenine + H2O = 3-hydroxyanthranilate + L-alanine + H(+) [RHEA:25143]
  L-kynurenine + H2O = anthranilate + L-alanine + H(+) [RHEA:16813]
Step 3 of 3: 3-hydroxyanthranilate 3,4-dioxygenase (EC 1.13.11.6). Genes: bna1 (LAWI1_G004595, A0A559MDL6)
  3-hydroxyanthranilate + O2 = (2Z,4Z)-2-amino-3-carboxymuconate 6-semialdehyde [RHEA:17953]

Sub-pathway: nicotinate D-ribonucleotide from quinolinate
Step 1 of 1: nicotinate-nucleotide diphosphorylase (carboxylating) (EC 2.4.2.19). Genes: BNA6 (LAWI1_G004688, A0A559MAA3)
  nicotinate beta-D-ribonucleotide + CO2 + diphosphate = quinolinate + 5-phospho-alpha-D-ribose 1-diphosphate + 2 H(+) [RHEA:12733]

Pathway: NAD(+) biosynthesis (cofactor biosynthesis) in Lachnellula willkommii.
